Organism: Lentilactobacillus farraginis DSM 18382 = JCM 14108. Proteins placed by automatic annotation (unreviewed entries).

Sub-pathway: 5-phospho-alpha-D-ribose 1-diphosphate from D-ribose 5-phosphate (route I)
Step 1 of 1: ribose-phosphate diphosphokinase (EC 2.7.6.1). Genes: prs (FD41_GL001859, X0PH50), prs (FD41_GL002486, A0A0R1VV21)
  D-ribose 5-phosphate + ATP = 5-phospho-alpha-D-ribose 1-diphosphate + AMP + H(+) [RHEA:15609]

Pathway: 5-phospho-alpha-D-ribose 1-diphosphate biosynthesis (metabolic intermediate biosynthesis) in Lentilactobacillus farraginis DSM 18382 = JCM 14108.
